Organism: Cardamine hirsuta
Source: MapMan bin assignment (PLAZA 5.0)

Genes assigned to this bin (1):
- CARHR267890

MapMan bin: Protein biosynthesis > organelle machinery > plastidial ribosome > large ribosomal subunit proteome > component psRPL24
Identifier: 17.7.2.1.22
Parent bin: Protein biosynthesis > organelle machinery > plastidial ribosome > large ribosomal subunit proteome
